Regulon: OB02G41790 targets (part 3 of 3)
Species: Oryza brachyantha
Database: PlantRegMap
Method: promoter scan with the factor's binding motif, no further support

Genes with the motif in their promoter, continued:
OB07G22650, OB0312G10010, OB03G16980, EPlOBRG00000001410, OB10G12530, OB05G25330, OB03G25640, OB11G11380, OB07G29870, OB04G30280, OB09G16770, OB06G20620, OB05G31880, OB11G18940, OB12G11610, OB11G18460, OB08G15730, OB02G18890, OB08G22700, OB03G48740, OB08G30900, OB02G23710, OB05G31590, OB02G17330, OB09G21480,
OB04G23030, OB01G12710, OB12G19200, OB03G30440, OB05G31240, OB02G27890, OB03G31190, OB11G20330, OB10G12160, EPlOBRG00000001417, OB05G33400, OB08G23760, OB02G16980, OB05G35710, OB03G12960, OB02G10730, OB0041G10020, OB01G11950, OB01G45770, OB01G35800, EPlOBRG00000001892, OB06G23350, OB12G16410, OB01G18010, OB07G12600,
OB09G26740, OB12G16160, OB01G29330, OB03G44190, OB05G31800, OB03G15520, OB03G42910, OB02G32280, OB03G30790, OB01G48910, OB01G21910, OB12G18160, OB01G11700, EPlOBRG00000000420, OB07G12730, OB05G10830, OB02G24310, OB03G38510, OB09G14600, OB09G12350, OB01G32060, OB06G15650, OB01G19320, OB07G17380, OB03G35950,
OB08G13890, OB07G11640, OB07G21710, OB08G13500, OB02G20320, OB12G21550, OB03G47680, OB07G19830, OB0103G10020, OB03G14450, OB06G21780, OB03G16960, OB07G26870, OB01G23630, OB11G14480, OB02G28890, OB04G15600, OB08G22890, OB11G23580, OB08G30140, OB02G13140, OB03G41140, OB03G44650, OB11G27730, OB05G22120,
OB04G15950, OB06G29070, OB11G19130, OB02G25410, OB03G12300, OB03G29080, OB01G54230, OB03G45900, OB03G33580, OB04G33530, OB12G11460, OB03G17640, OB12G14640, OB04G17040, OB03G11370, OB04G23660, OB03G32480, OB06G23630, OB09G25620, OB04G13380, OB02G25860, OB07G29250, OB08G27600, OB04G29950, OB02G36680,
OB04G29230, OB04G33710, OB05G13920, OB06G20520, OB02G15300, OB0208G10020, OB01G41460, OB11G18790, OB11G21370, OB02G32890, OB04G25590, OB03G33510, OB01G32040, OB01G51150, OB12G14920, OB01G21160, OB0073G10020, OB05G14890, OB04G36810, OB05G34790, OB05G12600, OB11G27880, OB10G11880, OB01G29490, OB12G17190,
OB02G30850, OB01G29500, OB04G15130, OB12G23610, OB01G55110, OB10G16390, OB07G25720, OB03G11190, OB11G21340, OB02G26650, OB05G28910, OB05G31910, OB03G28990, OB12G18030, OB09G24200, OB03G12450, OB01G25850, OB02G39250, OB02G20780, OB03G30180, OB01G16840, OB01G34280, OB08G28930, OB03G26600, OB03G13460,
OB06G19140, OB01G29110, OB11G11120, OB07G22050, OB0092G10050, OB09G26720, OB08G28400, OB10G18550, OB06G26230, OB08G30740, OB04G28430, OB0235G10040, OB03G34590, OB02G22570, OB12G26210, OB01G45840, OB11G14840, OB01G35020, OB04G21410, OB06G10130, OB11G17710, OB03G21320, OB12G19470, OB02G32980, OB07G12890,
OB10G17090, OB06G24830, OB01G54970, OB06G23940, OB06G32200, OB09G26260, OB06G28960, OB06G26910, OB03G43180, OB08G19230, OB03G32440, OB12G16170, OB05G23050, OB03G36970, OB04G19500, OB12G24630, OB09G11670, OB09G20510, OB03G41590, OB08G17010, OB06G31840, OB01G53680, OB01G47140, OB01G22030, OB09G23880,
OB05G10730, EPlOBRG00000001678, OB05G13900, OB04G28800, OB04G13730, OB05G15490, OB03G46740, OB01G41120, OB04G18460, OB03G10770, OB08G14030, OB08G28150, OB09G22310, COQ5, OB08G16390, OB01G22100, OB01G19290, OB12G17860, OB02G30820, OB01G11970, OB01G12680, OB04G28330, OB05G10530, OB04G10410, OB01G30790,
OB10G25480, OB10G25700, OB03G40050, OB08G13520, OB06G34340, OB01G54100, OB04G11840, OB11G15360, OB06G20010, EPlOBRG00000001723, OB04G24790, OB11G11560, OB09G24790, OB09G24090, OB05G25930, OB06G32630, OB01G10480, OB08G23620, OB11G20630, OB03G15990, OB01G18830, OB04G29000, OB02G37280, OB02G17550, OB06G17760,
OB08G25710, OB05G35460, OB11G15620, OB05G28550, OB09G15660, OB01G18380, OB12G10410, OB10G24440, OB03G23660, OB01G14020, OB04G35410, OB01G27030, OB02G11210, OB04G19690, OB03G17910, OB03G38060, OB06G14840, OB08G13670, OB08G15030, OB09G18860, OB05G10310, OB05G18630, OB02G33170, OB03G44350, OB11G20650,
OB08G24280, OB03G46790, OB01G25120, OB01G12460, OB05G27730, OB10G21080, OB02G25540, OB08G25560, OB04G11280, OB02G26630, OB12G23750, OB02G37940, OB04G36360, OB09G23610, OB07G17760, OB12G26790, OB02G42350, OB01G53230, OB02G31920, OB05G10640, OB0128G10020, OB03G12940, OB0071G10100, OB02G18270, OB05G16200,
OB10G22170, OB01G47830, OB12G19890, OB07G17950, OB01G17860, OB04G32370, OB10G20850, OB08G22820, OB04G37300, OB04G32830, OB02G38820, OB07G18030, OB05G34100, OB05G21470, OB03G37390, OB07G28380, OB07G28320, OB01G50560, OB04G37880, OB06G25020, OB01G22080, OB01G15920, OB04G30780, OB07G16650, OB01G14250,
OB01G11540, OB01G20150, OB02G27230, OB01G35240, OB08G21400, OB11G20530, OB08G16500, OB06G26380, OB11G18040, OB01G30100, OB11G10440, OB10G11780, OB05G12880, OB04G11980, OB09G10680, OB10G23730, OB04G35760, OB02G14840, OB05G32460, OB08G19440, OB02G29380, OB06G33360, OB01G41970, EPlOBRG00000001903, OB04G16210,
OB07G17790, OB10G24660, OB0208G10040, OB02G31830, OB05G25220, OB03G13150, OB12G26140, OB02G38460, OB11G25710, OB11G13270, OB03G38100, OB11G14640, OB11G27310, OB08G28700, OB06G19800, OB07G16190, EPlOBRG00000001490, OB05G14500, OB06G12470, OB11G25620, OB02G20290, OB02G10270, OB04G15420, OB07G28750, OB01G29760,
OB01G33460, OB05G34430, OB05G29570, OB04G17830, OB04G25100, OB02G10950, OB03G27740, OB01G30440, OB01G49150, OB06G25870, OB03G48700, OB03G18600, OB11G26720, OB09G12430, OB06G31770, OB08G26760, OB05G19950, OB03G40710, OB06G33220, OB09G18640, OB10G22700, OB01G43610, OB01G50980, OB01G47400, OB01G16400,
OB10G18130, OB04G11330, OB10G20740, OB08G21950, OB12G15940, OB03G21730, OB08G15080, OB05G10670, OB02G29260, OB07G10920, EPlOBRG00000000281, OB04G37410, OB07G21490, OB06G10750, OB05G33840, OB06G19830, OB05G29380, OB04G16610, OB05G12430, OB09G15350, OB05G15050, OB11G10720, OB01G19400, OB05G16650, OB07G26620,
OB08G21510, OB07G12720, OB04G25340, OB01G16440, OB01G18190, OB01G20260, OB05G31660, OB02G34270, OB03G24040, OB06G15550, OB10G10110, OB03G14160, OB10G20920, OB02G21230, OB10G24870, OB08G14870, OB02G11330, OB08G21670, OB01G54240, OB05G32910, OB11G26860, OB07G10480, OB12G25030, OB02G25900, OB04G18350,
OB04G22820, OB04G18630, OB03G36830, OB04G23590, OB01G31180, OB03G20150, OB03G31550, OB02G12940, OB01G51880, OB05G28890, OB08G17130, OB07G21090, OB06G35930, OB0302G10010, OB06G17650, OB10G12590, OB04G26700, OB01G48370, OB02G18610, OB07G29210, OB02G43160, OB0192G10030, OB08G24540, OB06G25030, OB03G27350,
OB12G18130, OB10G21940, OB01G11450, OB04G34930, OB04G19020, OB01G52310, OB03G48640, OB08G13010, OB08G28990, OB04G27140, OB02G18370, OB03G18050, OB03G28530, OB05G21180, OB06G19690, OB04G20140, OB01G40290, OB02G23090, OB01G19210, OB03G37130, OB07G12690, OB06G35190, OB02G13400, OB02G38430, OB09G18420,
OB05G20610, OB06G11540, OB10G18730, OB03G12640, OB08G14840, OB09G16710, OB01G12840, OB01G29250, OB10G21530, OB04G16780, OB08G27050, OB07G16540, OB06G16980, OB05G15720, OB03G45330, OB09G19600, OB01G49510, OB01G20350, OB02G38370, OB03G40060, OB01G14340, OB04G14740, OB08G23280, OB12G26120, OB01G49790,
OB0295G10010, OB03G23910, OB03G42030, OB12G19460, OB03G15900, OB02G29420, OB10G22650, OB03G47170, OB0056G10030, OB06G13030, OB05G21020, OB02G41730, OB07G13700, OB05G12800, OB05G28380, OB12G14430, OB06G15030, OB05G12330, OB04G24260, OB08G13770, OB08G30390, OB03G22670, EPlOBRG00000000334, OB06G33210, OB01G21170,
OB01G10810, OB12G11830, OB02G28120, OB05G24070, OB05G13450, OB09G20120, OB04G11450, OB12G13380, EPlOBRG00000001135, OB03G18610, OB08G29640, OB01G35840, OB04G15520, OB04G15910, OB06G31290, OB12G25140, OB06G10430, OB11G25750, OB09G12550, OB10G21430, OB06G10040, OB01G49390, OB03G20360, OB05G16890, OB01G44810,
OB01G36670, OB02G20500, OB03G17350, OB0044G10010, OB06G25540, OB12G11850, OB08G15820, PFK, OB10G16300, OB02G33190, OB05G26520, OB10G16090, OB03G40680, OB03G36360, OB02G24350, OB05G30210, OB03G18680, OB10G12170, OB06G16840, OB0071G10140, OB08G22810, OB05G14200, OB04G10050, OB05G20430, OB11G25170,
OB05G11810, OB01G19140, OB05G14220, OB11G16840, OB09G18600, OB11G23090, OB01G44620, OB12G26350, OB04G13310, OB09G18070, OB10G21570, OB04G32210, OB12G11870, OB07G13140, OB10G23400, OB12G10060, OB06G10700, OB10G13750, OB11G25470, OB06G34440, OB10G22120, OB06G19300, OB06G23610, OB02G26380, OB08G24050,
OB05G15260, OB11G11620, OB04G11210, OB04G30630, OB01G14940, OB03G44540, OB09G22660, OB10G17360, OB10G18310, OB06G28840, OB05G31230, OB02G42970, OB02G31850, OB10G16820, OB01G22860, OB05G25620, OB11G20770, OB04G25960, OB06G15600, OB06G32230, OB07G29010, OB07G18460, OB07G32510, OB03G39480, OB05G28400,
OB01G52190, OB01G16980, OB10G12110, OB08G29090, OB09G13970, OB04G14620, OB0045G10050, OB02G10060, OB01G41850, OB01G20140, OB01G25720, OB02G22190, OB02G21260, OB03G30800, OB06G26390, OB01G40780, OB12G10070, OB10G21690, OB02G23730, OB01G29310, OB01G15440, OB08G26850, OB02G40690, OB03G30110, OB01G15620,
OB11G14400, EPlOBRG00000001636, OB04G13260, OB05G28730, OB05G34580, OB08G19950, OB08G25150, OB05G16550, OB04G20630, OB10G14880, OB03G20800, OB04G14450, OB03G36770, OB08G18850, OB03G34280, OB07G14820, OB03G44270, OB07G21110, OB10G22460, OB01G35590, OB01G42650, OB10G20600, OB12G17420, OB07G26580, OB10G24040,
OB12G21960, OB01G43790, OB10G18560, OB12G13470, OB12G25650, OB08G29510, OB12G17690, OB02G35600, OB07G11830, OB06G19320, OB06G19180, OB05G12980, OB10G10810, OB03G46630, OB05G29730, OB10G21020, OB01G27660, OB08G23310, OB02G35890, OB11G16540, OB01G45550, OB06G11820, OB07G16170, OB07G16880, OB03G47340,
OB01G35060, OB01G54360, OB06G17810, OB08G26920, OB04G12280, OB12G20940, OB02G24930, OB12G18670, OB09G17060, OB11G25100, OB10G14320, OB07G22910, OB10G24140, OB09G26650, OB12G23320, OB03G45380, OB02G20260, OB01G34480, OB01G23340, OB10G17370, OB05G32410, OB10G17280, OB04G35930, OB06G34500, OB11G17640,
OB07G21780, OB05G27430, OB08G28380, OB06G29050, OB05G21360, OB07G10260, OB12G22740, OB03G41050, OB06G12970, OB01G53180, OB02G13990, OB01G30590, OB07G31860, OB04G10960, OB01G37480, OB02G10130, OB09G26460, OB12G16550, EPlOBRG00000001454, OB01G35140, OB02G42260, OB08G19260, OB11G24860, OB02G35930, OB09G23850,
OB02G30610, OB04G38000, OB02G38920, OB11G27050, OB05G17730, OB01G30650, OB08G27890, OB02G37420, OB05G21010, EPlOBRG00000001939, OB03G18190, OB03G41340, OB04G33040, OB03G21440, OB03G43090, OB0193G10020, OB10G21770, OB02G15280, OB01G26470, OB07G23370, OB06G24810, OB09G20530, OB05G33470, OB01G21940, OB03G48070,
OB02G15650, OB01G54300, OB10G14730, OB03G36350, OB05G11570, OB11G16670, OB09G12270, OB06G21340, OB07G16140, OB08G12370, OB04G17110, OB02G28430, OB01G54980, OB02G35280, OB04G18650, OB04G36280, OB04G10320, OB07G26520, OB07G26190, OB11G22330, OB01G54340, OB01G37570, OB04G32000, OB01G28920, OB06G31320,
OB11G22400, OB01G11170, OB05G32810, OB01G47840, OB10G20330, OB03G18270, OB03G41750, OB05G14370, OB08G11120, OB08G30470, OB07G32770, OB09G21920, OB09G23760, OB11G19220, OB08G13300, OB05G33050, OB10G22380, OB11G22540, OB06G32690, OB10G22530, OB07G17890, OB03G33230, OB05G25010, OB11G17230, OB02G30230,
OB05G25510, OB06G19150, EPlOBRG00000001372, OB03G17520, OB03G30410, OB06G18620, OB01G17150, OB01G50230, OB07G23290, OB02G18960, OB03G40510, OB08G18520, OB07G20960, OB05G32280, OB09G18450, OB02G35870, OB06G25040, OB07G16750, OB09G17910, EPlOBRG00000001092, OB11G26000, OB08G13990, OB02G18860, OB12G16460, OB04G22760,
OB01G49400, OB09G14990, OB10G18500, OB12G16370, B12, OB01G36880, OB03G13300, OB09G24430, OB01G32960, OB05G30260, OB02G13840, OB12G26090, OB07G10990, OB01G16360, OB02G42100, OB03G22400, OB02G24140, OB06G17220, OB04G17380, OB11G10790, OB11G18900, OB01G49080, OB01G11370, OB09G15890, OB03G35100,
OB06G34420, OB11G25820, OB09G27110, OB05G25250, OB07G10030, OB11G16070, OB10G15430, OB06G16830, OB04G19330, OB06G11550, OB10G22570, OB05G26840, OB01G29720, OB11G21660, OB12G15010, OB01G28870, OB03G18070, OB07G30960, OB03G31310, OB10G13930, OB06G35720, OB01G26980, OB12G18440, OB03G29480, OB10G22470,
OB04G19630, OB05G34310, OB06G16580, OB07G30340, OB06G28970, OB06G25630, OB01G47810, OB12G22810, OB05G13490, OB08G18170, OB10G25090, OB04G31920, OB11G17470, OB03G24860, OB0053G10010, OB10G19640, OB03G46390, OB06G15560, OB06G11370, OB01G31780, OB03G42780, OB08G23830, OB05G10520, OB02G30640, OB04G28690,
OB08G22930, OB02G45110, OB02G18690, OB04G30540, OB11G17890, OB12G22970, OB08G10170, OB02G17080, OB03G37860, OB02G19910, OB12G11630, OB01G20820, OB01G44350, OB06G17630, OB0332G10010, OB02G14560, OB03G40080, OB06G24700, OB06G29220, OB04G15980, OB03G19800, OB12G19490, OB08G15330, OB01G54210, OB05G17890,
OB02G42310, OB03G44290, OB02G31060, OB03G11610, OB10G24070, OB07G21070, OB03G30150, OB03G22180, OB05G23980, OB02G41780, OB10G22580, OB11G14160, OB06G22350, OB08G23860, OB10G20840, OB07G21050, OB11G12520, OB12G21320, EPlOBRG00000001471, OB02G20150, OB01G19990, OB02G10320, OB03G38620, OB03G45120, OB01G50380,
OB04G27270, EPlOBRG00000001296, OB05G15160, OB06G20570, OB06G13110, OB01G39160, OB03G27760, OB06G20910, OB10G24090, OB04G15450, OB03G36470, OB04G25950, OB02G28710, OB09G13630, OB06G18340, OB04G31350, OB02G22270, OB03G37560, OB02G43950, OB05G33320, OB12G25790, OB03G14630, OB03G15100, OB02G12860, OB11G18870,
OB11G14870, OB08G27680, OB01G15090, OB01G47990, OB11G20820, OB03G18670, OB07G18570, OB10G24590, OB05G31780, OB04G34950, OB10G20950, OB01G26930, OB11G14780, OB02G15560, OB02G43190, OB02G17180, OB02G28680, OB12G13570, OB11G10380, OB08G11370, OB03G48550, OB06G21160, OB01G12570, OB07G30200, OB09G12120,
OB09G26490, OB10G21960, OB06G10580, OB08G25440, OB09G25660, OB03G48000, OB09G13250, OB04G36950, OB02G15890, OB03G24310, OB10G21600, OB02G28650, OB03G42090, OB10G21550, OB01G45670, OB05G32630, OB01G12780, OB08G18500, OB03G23840, OB01G51920, OB06G26560, OB04G29770, OB06G16570, OB01G39990, OB03G30220,
OB07G13380, OB11G28070, OB05G15890, OB11G17490, OB07G23730, OB02G32320, OB10G16720, OB07G31130, OB10G15750, OB10G12920, OB02G25490, OB09G18000, EPlOBRG00000001032, OB03G16010, OB03G21400, OB05G20210, OB06G10490, OB07G15670, OB10G15250, OB03G39740, OB02G41800, OB05G31030, OB01G26020, OB02G19360, OB04G17470,
OB12G22270, OB03G18590, OB07G20750, OB06G31360, OB08G19320, OB04G17820, OB08G14050, OB07G13600, OB03G37620, OB02G44840, OB01G37530, OB12G13860, OB03G34130, OB05G33040, OB02G43550, OB12G11780, OB01G28440, OB05G30360, OB11G10930, EPlOBRG00000001953, OB11G24710, OB01G14970, OB09G18590, OB05G31120, OB03G22410,
OB02G17880, OB03G26050, OB01G16620, OB08G11490, OB05G24000, OB03G48660, OB09G25610, OB0245G10010, OB11G27960, OB11G12190, OB08G17370, OB03G21020, OB05G34670, OB10G21590, OB09G13020, OB04G13800, OB11G27170, OB03G15230, OB12G26460, OB01G22900, OB07G13230, OB06G18610, OB04G25040, OB07G12440, OB09G17730,
OB02G28210, OB06G13760, OB07G32130, OB05G14000, OB11G17160, EPlOBRG00000001249, EPlOBRG00000000257, OB08G20730, OB08G23610, OB05G33030, OB01G23410, OB03G38830, OB02G22380, OB03G18980, OB11G12870, OB05G31060, OB04G16990, OB09G12810, OB02G10310, OB02G19870, OB08G22150, OB01G45470, OB09G19790, OB08G17640, OB04G11490,
OB07G14310, OB05G25990, OB01G49380, OB06G28950, OB03G14020, OB11G16710, OB11G10130, OB06G28420, OB06G34810, OB01G53290, OB03G16150, OB12G26900, OB03G36140, OB08G13580, OB01G21140, EPlOBRG00000000977, OB11G14460, OB08G11510, OB11G23200, OB11G28280, OB12G12300, OB03G48220, OB02G24340, OB08G13980, OB0043G10060,
OB02G22450, OB05G24060, EPlOBRG00000001634, OB08G24120, EPlOBRG00000002012, OB02G42560, OB01G54350, OB05G32390, OB07G29310, OB06G10910, OB05G24450, EPlOBRG00000001767, OB01G32690, OB10G15820, OB09G15650, OB0303G10010, OB05G31820, OB10G12220, OB01G28050, OB07G28300, OB06G19380, OB01G52510, OB08G11800, OB02G25550, OB08G27150,
OB04G17290, OB04G32330, OB01G26990, OB03G14500, OB06G24960, OB02G33430, OB04G12120, OB03G47770, OB04G19670, OB05G15090, OB01G16320, OB03G15820, OB12G25000, OB04G21800, OB02G14280, OB09G18320, OB05G11170, OB11G17920, OB05G15060, OB01G40320, OB08G30110, OB06G28020, OB12G26590, OB12G19170, OB01G36160,
OB01G22150, OB03G36910, OB02G42850, OB03G35280, OB08G21240, OB09G15570, OB01G52340, OB12G13990, OB11G16510, OB06G17300, OB11G22710, OB09G19680, OB06G13920, OB02G31240, OB01G52010, OB04G30710, OB0171G10020, OB02G25390, OB03G34870, OB08G13880, OB06G23080, OB12G21110, OB03G28110, OB03G18660, OB01G21630,
OB01G16520, OB02G30290, OB09G16390, OB03G26450, OB04G20110, OB07G17440, OB09G19610, OB01G23740, OB02G21540, OB06G33940, OB02G15000, OB01G38620, OB12G13720, OB08G10320, OB01G17000, OB01G52060, OB09G23620, OB05G10700, OB06G24970, OB07G27730, OB01G15520, OB08G21090, OB02G42950, OB03G40170, OB07G18320,
OB01G29990, OB03G35480, OB01G40660, OB10G20180, OB10G14870, OB04G26690, OB01G48600, OB01G22610, OB09G19770, OB03G34840, OB11G24050, OB03G35620, OB02G44910, OB07G23070, OB03G26950, OB0236G10020, OB01G30560, OB01G36480, OB08G12760, OB05G30090, OB01G16770, OB02G10670, OB09G11580, OB08G26790, OB05G24530,
OB11G23180, OB07G29780, OB11G15580, OB08G29420, OB07G20350, OB09G26270, OB02G11100, OB07G23660, OB07G28910, OB09G15690, OB01G53190, OB10G25610, OB03G18520, OB03G31490, OB02G13490, EPlOBRG00000000061, OB07G22410, OB02G32750, OB04G25440, OB01G31130, OB08G26750, OB07G13320, OB02G11050, EPlOBRG00000000112, OB02G30470,
OB01G13000, OB04G34760, OB09G21170, OB02G44590, OB08G24370, OB05G20770, OB10G24100, OB08G16430, OB04G14650, OB02G42170, OB04G30120, OB09G17440, OB01G39120, OB02G38770, OB02G33940, OB09G26830, OB01G53100, OB03G26800, OB05G23160, OB03G29360, OB07G19820, OB03G39830, OB02G10220, OB07G14540, OB04G31310,
OB05G27840, OB01G36950, OB06G33080, OB02G10850, OB07G20760, OB06G11760, OB07G13210, OB03G10040, OB01G23910, OB01G14370, OB07G11450, OB08G15690, OB06G26310, OB11G21100, OB03G45460, OB04G36610, OB06G11860, OB03G44500, OB10G26340, OB03G33320, OB09G21580, OB01G14700, OB07G17020, OB05G28340, OB02G27860,
OB07G22220, OB02G13870, OB08G28260, OB02G26940, OB04G35540, OB06G31980, OB01G43950, OB01G17330, OB01G20370, OB02G21090, OB0037G10350, OB01G15280, OB07G28080, EPlOBRG00000000069, OB07G10100, OB09G18830, OB03G45100, OB12G23330, OB02G16840, OB06G30450, OB06G35230, OB10G20320, OB04G24870, OB04G33070, OB09G19190,
OB01G30240, OB03G38570, OB01G23160, OB07G12740, OB07G18260, OB01G11310, OB11G11180, OB04G14310, OB03G16020, OB05G33550, OB04G31270, OB08G27190, OB0263G10020, OB08G13920, OB05G19870, OB12G14380, OB06G14990, OB05G24460, OB06G34370, OB09G23020, OB08G29390, OB09G16580, OB10G17050, OB11G18630, OB10G26410,
OB08G27380, OB04G31080, OB11G24410, OB08G23320, OB03G16280, OB0047G10100, OB02G39080, OB05G12590, EPlOBRG00000000557, OB02G39240, OB01G39590, OB02G43020, OB06G13750, OB08G19270, OB11G24420, OB05G35260, OB01G53510, OB06G24660, OB05G20010, OB05G23950, OB10G15670, OB07G28610, OB10G12320, OB10G13000, OB11G17780,
OB0164G10010, OB06G18780, OB07G28350, OB10G16700, OB07G16020, OB05G33700, OB02G19830, OB03G23890, OB04G36340, OB02G25640, OB08G10830, EPlOBRG00000001266, OB03G13490, OB08G25120, OB01G53750, OB10G24380, OB07G15980, OB09G23210, OB08G24890, OB02G28060, OB10G22590, OB03G16740, OB06G12380, OB09G19290, OB02G33160,
OB01G34410, OB10G20510, OB07G28520, OB06G30790, OB06G15470, OB03G30170, OB03G40980, OB04G11180, OB08G22440, OB02G10900, OB11G23020, OB07G31180, OB06G19370, OB02G44330, OB09G26570, OB05G30380, OB01G49090, OB06G30470, OB12G13820, OB10G12140, OB07G28310, OB12G12070, OB02G39670, OB06G30820, OB01G35500,
OB10G21070, OB05G33710, OB03G22960, OB06G19540, OB02G28250, OB09G20490, OB09G14080, OB10G10290, OB04G36480, OB01G51800, OB10G22140, OB05G17520, OB07G32080, OB10G17010, OB11G21770, OB06G19090, OB01G39700, OB02G26960, OB06G19500, OB01G33160, OB06G13330, OB10G25210, OB06G19700, OB08G22050, OB01G17120,
OB11G12580, OB08G28020, OB01G47920, OB08G26600, OB01G22310, OB03G18380, OB03G20270, OB06G34510, OB02G37620, OB05G29680, OB01G30140, OB03G16990, OB03G39470, OB02G30860, OB12G10830, OB03G30040, OB02G11440, OB10G26490, OB02G21780, OB05G31260, EPlOBRG00000001252, OB02G19440, OB06G16620, OB07G17910, OB01G22730,
OB05G21350, OB02G10970, OB04G37000, OB06G35860, OB09G13740, OB02G16640, OB11G13230, OB03G19510, OB02G41390, OB07G16760, OB12G25350, OB11G15480, OB08G11100, OB01G41110, OB12G24080, OB06G24650, OB04G15340, OB06G19330, OB05G30330, OB01G51480, OB08G15780, OB06G14530, OB05G31700, OB05G29860, OB05G29810,
OB05G33110, OB11G14770, OB02G20610, OB02G27320, OB02G17930, EPlOBRG00000001928, OB0151G10020, OB01G11870, OB11G13280, OB03G37550, OB06G21110, OB04G16360, OB01G14470, OB02G21820, OB12G21620, OB03G28870, OB04G37020, OB04G12510, OB07G28480, OB03G23090, EPlOBRG00000002020, OB12G26150, OB10G17480, OB11G25440, OB05G32820,
OB06G35690, OB04G14890, OB08G21850, OB04G27020, OB04G13830, OB11G17650, OB11G21150, OB02G26410, OB09G15780, OB04G37850, OB05G28030, OB07G27860, OB09G18520, OB07G12590, OB11G11980, OB02G15550, OB11G16240, OB07G11600, OB03G30630, OB01G36660, OB04G20300, OB08G21360, OB05G16570, OB11G14260, OB08G26860,
OB01G51760, OB06G10470, OB03G39360, OB05G31580, EPlOBRG00000001544, OB10G23200, OB04G28810, OB03G40950, OB04G36900, OB02G15740, OB12G25290, OB03G27430, OB04G16530, OB07G21540, OB08G30890, OB03G41570, OB04G34110, OB01G12410, OB03G10710, OB11G16280, OB08G30520, OB01G53030, OB07G23380, OB01G51340, OB11G14580,
OB02G37060, OB12G13250, OB07G28470, OB07G11230, OB10G19890, OB09G20030, OB02G19330, OB10G19030, OB05G28070, OB10G23130, OB01G10630, OB07G22510, OB12G13540, OB11G14890, OB02G18020, OB01G49750, OB08G25140, OB03G46250, OB12G16280, OB06G30310, OB05G22500, OB04G16660, OB03G21880, OB02G19410, OB12G17000,
OB0116G10050, OB07G14840, OB10G13450, OB07G26760, OB03G15410, OB01G27680, OB01G17550, OB06G14850, OB01G36940, OB06G11130, OB06G13850, OB02G31270, OB03G45620, OB05G33730, OB02G38840, OB09G18310, OB01G51610, OB05G21830, OB12G13100, OB11G27790, OB05G24520, OB01G51320, OB01G44220, OB01G52160, OB03G42520,
OB02G12530, OB06G35490, OB02G25920, OB11G27470, OB03G26550, OB01G18050, OB0262G10010, OB04G14400, OB04G27740, OB12G22520, OB06G12320, OB01G50160, OB02G20790, OB01G45970, OB01G33830, OB02G19630, OB06G18740, OB08G28750, OB02G33720, OB04G34070, OB10G21700, OB10G19280, OB04G20810, OB02G12480, OB06G25640,
OB12G24370, OB02G20650, OB03G18860, OB05G31610, OB08G21350, OB06G30110, OB04G22720, OB02G44890, OB03G17770, OB09G20400, OB04G25990, OB03G34880, OB05G16800, OB05G30130, OB09G27230, OB04G26130, OB09G21730, OB03G17040, OB12G18390, OB09G20790, OB07G29920, OB06G25100, OB11G27940, OB04G16790, OB04G17330,
OB11G11850, OB02G41410, OB04G32820, OB05G10380, OB01G20910, OB08G30070, OB01G47890, OB01G36650, OB10G12700, OB09G17350, OB02G14450, OB03G40750, OB11G13370, OB05G34750, OB07G11900, OB02G18420, OB10G16930, OB02G14300, OB11G20680, OB01G49170, OB12G14870, OB02G32540, OB08G16010, OB06G31830, OB02G30540,
OB07G24680, OB11G25720, OB06G23590, OB01G27010, OB03G17870, OB0297G10010, OB02G28160, OB04G20820, OB08G19500, OB06G30780, OB03G23080, OB03G33190, OB04G25280, OB02G36280, OB11G17370, OB07G28190, OB08G28940, OB01G19340, OB07G20900, OB02G21600, OB03G31110, OB01G28900, OB01G52080, OB03G22060, OB03G12830,
OB06G14670, OB06G29660, OB09G26120, OB10G20030, OB03G15110, OB0037G10180, OB12G19280, OB11G18020, OB03G13750, OB08G23870, OB12G18140, OB10G11390, OB02G22840, OB03G15430, OB06G29680, OB10G13780, OB10G18100, OB11G19810, OB11G15690, OB04G37890, OB06G33800, OB12G24970, OB11G11720, OB09G25700, OB12G17410,
OB01G17930, OB07G13780, OB10G10540, OB07G10640, OB07G14870, OB01G25700, OB03G30330, OB01G51400, OB03G22810, OB05G25020, OB07G21260, OB09G12760, OB01G32780, OB01G23590, OB04G15480, OB03G27830, OB07G22560, OB06G32110, OB12G17550, OB08G16780, OB12G11320, OB10G12210, OB06G33500, EPlOBRG00000001891, OB05G24150,
OB05G23820, OB09G23240, OB05G21920, OB07G19250, OB06G36010, EPlOBRG00000000978, OB03G45660, OB08G13800, OB01G17500, EPlOBRG00000001227, OB01G21770, OB08G24390, OB11G25570, OB03G35340, OB11G21580, OB11G13980, OB05G12250, OB08G23950, OB02G25350, OB05G23080, OB03G27600, OB03G36820, OB06G17180, OB06G19400, OB04G11290,
OB12G25130, OB01G26080, OB06G34140, OB07G16610, OB10G17430, OB08G27340, OB04G12460, OB06G19870, OB04G23610, OB07G26160, OB02G16160, OB01G16190, OB09G22510, OB01G36440, OB03G26900, OB02G17500, OB06G30680, OB03G30350, OB12G20410, OB01G29750, OB12G13370, OB08G24490, OB08G23780, OB10G17490, OB12G17430,
OB09G21050, OB05G29670, OB07G23800, OB07G14660, OB07G18390, OB06G13780, OB09G14820, OB02G22240, OB06G17440, OB03G19410, OB07G31610, OB06G10690, OB04G24990, OB10G11450, OB09G15300, OB02G18450, OB0113G10030, OB10G25890, OB04G12330, OB01G44540, OB06G12930, OB08G26660, OB05G27150, OB11G15420, OB11G11800,
OB01G35780, OB06G17270, OB07G21360, OB01G14240, OB04G17280, OB05G20830, OB02G42120, OB03G46720, OB05G12400, OB07G27330, OB06G16100, OB01G10110, OB05G32860, OB03G19530, OB03G34060, OB09G20380, OB03G22460, OB07G13950, OB08G12710, OB03G10890, OB01G33320, OB01G42790, OB01G26160, OB01G24710, OB06G16400,
OB06G27190, OB03G36960, OB07G29930, OB06G34540, OB07G30700, OB10G11600, OB01G22420, OB01G43190, OB08G29260, OB01G14400, OB06G30510, OB01G31740, OB07G16940, OB05G10260, OB02G13730, OB11G12590
